# Carbohydrate metabolism > sucrose metabolism > biosynthesis > cytosolic phosphoglucose isomerase

Organism: Brassica rapa
Source: MapMan bin assignment (PLAZA 5.0)

Genes assigned to this bin (1):
- BraA09t37600Z

Identifier: 3.1.2.4
Parent bin: Carbohydrate metabolism > sucrose metabolism > biosynthesis
